Organism: [Phormidium] sp. ETS-05, genome GCF_016446395.1 (Cyanobacteriota); 11 of 18 orthologous groups of one pathway present.

- Glk, Glucokinase (COG0837; EC 2.7.1.2): HEQ85_RS03695 (WP_199248371.1, 340 aa)
  D-glucose + ATP = D-glucose 6-phosphate + ADP + H(+)
- Pgi, Glucose-6-phosphate isomerase (COG0166; EC 5.3.1.9): HEQ85_RS19620 (WP_199246281.1, 531 aa)
  alpha-D-glucose 6-phosphate = beta-D-fructose 6-phosphate
- PfkA, 6-phosphofructokinase, ATP- or PPi-dependent (COG0205; EC 2.7.1.11;EC 2.7.1.90): HEQ85_RS07400 (WP_199248953.1, 362 aa), HEQ85_RS23610 (WP_233258386.1, 749 aa)
  beta-D-fructose 6-phosphate + ATP = beta-D-fructose 1,6-bisphosphate + ADP + H(+); beta-D-fructose 6-phosphate + diphosphate = beta-D-fructose 1,6-bisphosphate + phosphate + H(+)
- RbsK, 6-phosphofructokinase, ribokinase family (COG0524; EC 2.7.1.11): HEQ85_RS07125 (WP_199248908.1, 287 aa), HEQ85_RS22105 (WP_199246680.1, 322 aa), HEQ85_RS25195 (WP_199250644.1, 311 aa)
  beta-D-fructose 6-phosphate + ATP = beta-D-fructose 1,6-bisphosphate + ADP + H(+)
- Fba, Fructose bisphosphate aldolase, class II (COG0191; EC 4.1.2.13): HEQ85_RS20585 (WP_199246442.1, 359 aa)
  beta-D-fructose 1,6-bisphosphate = D-glyceraldehyde 3-phosphate + dihydroxyacetone phosphate
- TpiA, Triosephosphate isomerase (COG0149; EC 5.3.1.1): HEQ85_RS09955 (WP_199250314.1, 242 aa)
  D-glyceraldehyde 3-phosphate = dihydroxyacetone phosphate
- GapA, Glyceraldehyde-3-phosphate dehydrogenase (COG0057; EC 1.2.1.12): HEQ85_RS19425 (WP_199246249.1, 341 aa), HEQ85_RS19655 (WP_199246288.1, 338 aa)
  D-glyceraldehyde 3-phosphate + phosphate + NAD(+) = (2R)-3-phospho-glyceroyl phosphate + NADH + H(+)
- Pgk, 3-phosphoglycerate kinase (COG0126; EC 2.7.2.3): HEQ85_RS10310 (WP_199249434.1, 401 aa)
  (2R)-3-phosphoglycerate + ATP = (2R)-3-phospho-glyceroyl phosphate + ADP
- GpmI, Phosphoglycerate mutase, BPG-independent (COG0696; EC 5.4.2.12): HEQ85_RS22860 (WP_199246950.1, 532 aa)
  (2R)-2-phosphoglycerate = (2R)-3-phosphoglycerate
- Eno, Enolase (COG0148; EC 4.2.1.11): HEQ85_RS15725 (WP_199245440.1, 430 aa)
  (2R)-2-phosphoglycerate = phosphoenolpyruvate + H2O
- PykF, Pyruvate kinase (COG0469; EC 2.7.1.40): HEQ85_RS07405 (WP_199248954.1, 481 aa), HEQ85_RS08670 (WP_199249167.1, 595 aa)
  pyruvate + ATP = phosphoenolpyruvate + ADP + H(+)
Not found in this genome: Hxk (COG5026), OxdD (COG2140), Pfk2 (COG4809), Fba1 (COG3588), FbaB (COG1830), GpmA (COG0588), ApgM (COG3635)

Pathway or system: Glycolysis.
